EMBL GEMs Magnetospirillum moscoviense BB 1: Transport
Organism: Magnetospirillum moscoviense BB 1
31 reactions and 30 genes.
The model file names no subsystems; reactions are grouped by the subsystem or pathway that their identifiers have in BiGG, VMH, KEGG or MetaCyc, so a group may be only a fragment of its pathway.

- H+ [extracellular space] + 2-Phosphoglycolate [extracellular space] <=> 2-Phosphoglycolate [cytosol] + H+ [cytosol]. 2 Phosphoglycolate transport inout via proton symport, no gene assigned.
- 4-Hydroxy-L-threonine [extracellular space] <=> 4-Hydroxy-L-threonine [periplasm]. 4-hydroxy-L-threonine transport, encoded by WP_082910950.1.
- 4-Aminobenzoate [extracellular space] <=> 4-Aminobenzoate [cytosol]. 4 aminobenzoate extracellular to cytosol, no gene assigned.
- Adenosine [extracellular space] + H+ [extracellular space] => Adenosine [cytosol] + H+ [cytosol]. Adenosine transport in via proton symport, encoded by WP_068498476.1.
- ATP [cytosol] + Calcium [cytosol] + H2O [cytosol] => ADP [cytosol] + H+ [cytosol] + Phosphate [cytosol] + Calcium [extracellular space]. Calcium efflux  via ABC system (EC 3.6.3, 3.6.3.8), encoded by WP_068501730.1.
- Cadmium [cytosol] + H+ [extracellular space] + Potassium [extracellular space] => H+ [cytosol] + Potassium [cytosol] + Cadmium [extracellular space]. Cadminum transport out via antiport, encoded by WP_068497249.1.
- Citrate [extracellular space] + H+ [extracellular space] + Nickel [extracellular space] => Citrate [cytosol] + H+ [cytosol] + Nickel [cytosol]. Citrate transport in via Ni complex, no gene assigned.
- ATP [cytosol] + Cu2+ [cytosol] + H2O [cytosol] => ADP [cytosol] + H+ [cytosol] + Phosphate [cytosol] + Cu2+ [extracellular space]. Copper export via ATPase (EC 3.6.3.4), encoded by WP_068496939.1.
- Cytidine [extracellular space] + H+ [extracellular space] => Cytidine [cytosol] + H+ [cytosol]. Cytidine transport in via proton symport, encoded by WP_068498476.1.
- 1-deoxy-D-xylulose [extracellular space] <=> 1-deoxy-D-xylulose [periplasm]. 1-deoxy-d-xyluose transport, encoded by WP_082910950.1.
- ATP [cytosol] + H2O [cytosol] + Fe2+ [extracellular space] => ADP [cytosol] + Fe2+ [cytosol] + H+ [cytosol] + Phosphate [cytosol]. Iron (II) transport via ABC system, encoded by WP_068496635.1 or WP_068503436.1 or (WP_068500555.1 and WP_068503439.1).
- Phosphoenolpyruvate [cytosol] + D-Fructose [extracellular space] => D-Fructose 1-phosphate [cytosol] + Pyruvate [cytosol]. D-fructose transport via PEP:Pyr PTS, encoded by WP_068496661.1 or (WP_068496661.1 and WP_068501740.1 and WP_068501743.1).
- D-Galacturonate [extracellular space] + H+ [extracellular space] <=> D-Galacturonate [cytosol] + H+ [cytosol]. D-galacturonate transport via proton symport, reversible, encoded by WP_068503236.1.
- D-Glucuronate [extracellular space] + H+ [extracellular space] <=> D-Glucuronate [cytosol] + H+ [cytosol]. D-glucuronate transport via proton symport, reversible, encoded by WP_068503236.1.
- ATP [cytosol] + H2O [cytosol] + Glycine [periplasm] => ADP [cytosol] + Glycine [cytosol] + H+ [cytosol] + Phosphate [cytosol]. Glycine transport via ABC system, encoded by WP_068502464.1 and WP_068502467.1 and WP_068502553.1 and WP_082910979.1.
- H+ [periplasm] + Hexadecanoate (n-C16:0) [periplasm] => H+ [cytosol] + Hexadecanoate (n-C16:0) [cytosol]. Hexadecanoate transport via proton symport, encoded by WP_068497778.1.
- Indole 3 acetaldehyde [cytosol] <=> Indole 3 acetaldehyde [extracellular space]. Indoleacetaldehyde transport  extracellular, no gene assigned.
- Potassium [extracellular space] => Potassium [cytosol]. Potassium transport via uniport (facilitated diffusion), encoded by WP_082910758.1.
- Phosphoenolpyruvate [cytosol] + Lactose [extracellular space] => Pyruvate [cytosol] + Lactose-6-phosphate [cytosol]. Lactose transport via PEP:Pyr PTS, no gene assigned.
- Phosphoenolpyruvate [cytosol] + D-Mannose [extracellular space] => D-Mannose 6-phosphate [cytosol] + Pyruvate [cytosol]. D-mannose transport via PEP:Pyr PTS, encoded by WP_068496661.1 and WP_068501740.1 and WP_068501743.1.
- Magnesium [extracellular space] => Magnesium [cytosol]. Magnesium transport in/out via permease (no H+), encoded by WP_068498352.1 or WP_082911014.1.
- ATP [cytosol] + H2O [cytosol] + Molybdate [extracellular space] => ADP [cytosol] + H+ [cytosol] + Molybdate [cytosol] + Phosphate [cytosol]. Molybdate transport via ABC system (EC 3.6.3.29), encoded by WP_068504264.1.
- H+ [periplasm] + Ammonium [periplasm] => H+ [cytosol] + Ammonium [cytosol]. Ammonia ireversible transport (periplasm), encoded by WP_068503201.1.
- Nitrite [cytosol] + Nitrate [extracellular space] => Nitrate [cytosol] + Nitrite [extracellular space]. Nitrate transport in via nitrite antiport, encoded by WP_068497275.1.
- H+ [periplasm] + Octadecanoate (n-C18:0) [periplasm] => H+ [cytosol] + Octadecanoate (n-C18:0) [cytosol]. Octadecanoate transport via proton symport, encoded by WP_082910765.1.
- H+ [periplasm] + Octadecenoate (n-C18:1) [periplasm] => H+ [cytosol] + Octadecenoate (n-C18:1) [cytosol]. Octadecenoate transport via proton symport, encoded by WP_082910765.1.
- ATP [cytosol] + H2O [cytosol] + Phosphate [extracellular space] => ADP [cytosol] + H+ [cytosol] + 2 Phosphate [cytosol]. Phosphate transport via ABC system (EC 3.6.3.27), encoded by WP_068496455.1.
- ATP [cytosol] + H2O [cytosol] + Putrescine [extracellular space] => ADP [cytosol] + H+ [cytosol] + Phosphate [cytosol] + Putrescine [cytosol]. Putrescine transport via ABC system (EC 3.6.3.31), encoded by WP_068496350.1 and WP_068496355.1 and WP_068496357.1 and WP_082910579.1.
- Sulfur [extracellular space] <=> Sulfur [cytosol]. Sulfur diffusion, spontaneous (no gene).
- H+ [extracellular space] + Thymidine [extracellular space] => H+ [cytosol] + Thymidine [cytosol]. Thymidine transport in via proton symport, encoded by WP_068498476.1.
- Zinc [cytosol] + H+ [extracellular space] + Potassium [extracellular space] => H+ [cytosol] + Potassium [cytosol] + Zinc [extracellular space]. Zinc transport out via antiport, encoded by WP_068497249.1.

Genes: WP_082910950.1, WP_068498476.1, WP_068501730.1, WP_068497249.1, WP_068496939.1, WP_068496635.1, WP_068503436.1, WP_068500555.1, WP_068503439.1, WP_068496661.1, WP_068501740.1, WP_068501743.1, WP_068503236.1, WP_068502464.1, WP_068502467.1, WP_068502553.1, WP_082910979.1, WP_068497778.1, WP_082910758.1, WP_068498352.1, WP_082911014.1, WP_068504264.1, WP_068503201.1, WP_068497275.1, WP_082910765.1, WP_068496455.1, WP_068496350.1, WP_068496355.1, WP_068496357.1, WP_082910579.1